B4GALNT1: predicted functional interactions
Reactome functional interaction network. Organism: Homo sapiens.

B4GALNT1 has a predicted functional interaction (classifier score) with ST8SIA4 (0.91).